# Degradation of flavonoids - Gibbsiella quercinecans
KEGG pathway gqu00946
Organism: Gibbsiella quercinecans (Prokaryotes > Bacteria > Enterobacteria > Gibbsiella)
The steps and any description are KEGG's general ones. This genome's genes are matched to them by orthology.
Class: Metabolism > Biosynthesis of other secondary metabolites

Reactions:
  Daidzin => Daidzein. Daidzin + H2O <=> Daidzein + beta-D-Glucose (R13051, EC 3.2.1.21). Catalysed by beta-glucosidase: AWC35_04935, AWC35_23970.
  Genistin => Genistein. Genistin + H2O <=> Genistein + beta-D-Glucose (R13052, EC 3.2.1.21). Catalysed by beta-glucosidase: AWC35_04935, AWC35_23970.
  Rutin => Isoquercitrin. Rutin + H2O <=> Isoquercitrin + beta-L-Rhamnose (R13063, EC 3.2.1.40). Catalysed by alpha-L-rhamnosidase: AWC35_05320.
  Isoquercitrin => Quercetin. Isoquercitrin + H2O <=> Quercetin + beta-D-Glucose (R13065, EC 3.2.1.21). Catalysed by beta-glucosidase: AWC35_04935, AWC35_23970.
  Naringin => Naringenin 7-O-beta-D-glucoside. Naringin + H2O <=> Naringenin 7-O-beta-D-glucoside + beta-L-Rhamnose (R13064, EC 3.2.1.40). Catalysed by alpha-L-rhamnosidase: AWC35_05320.
  Naringenin 7-O-beta-D-glucoside => Naringenin. Naringenin 7-O-beta-D-glucoside + H2O <=> Naringenin + beta-D-Glucose (R13081, EC 3.2.1.21). Catalysed by beta-glucosidase: AWC35_04935, AWC35_23970.
